Organism: Salibacterium halotolerans. Proteins placed by automatic annotation (unreviewed entries).

Other members. Genes: SAMN05518683_101101 (A0A1I5L4N4)

Pathway: staphyloxanthin biosynthesis (carotenoid biosynthesis) in Salibacterium halotolerans.
